Organism: Deferribacteraceae bacterium V6Fe1, genome GCA_022813675.1 (Deferribacterota); 9 of 18 orthologous groups of one pathway present.

- GlpA, Glycerol-3-phosphate dehydrogenase (COG0578; EC 1.1.5.3): DSN97_08110 (UOD34119.1, 537 aa)
- GpsA, Glycerol-3-phosphate dehydrogenase (COG0240; EC 1.1.1.94): DSN97_01210 (UOD34983.1, 329 aa)
- Dxr, 1-deoxy-D-xylulose 5-phosphate reductoisomerase (COG0743; EC 1.1.1.267): DSN97_03055 (UOD35848.1, 383 aa)
- IspA, Geranylgeranyl pyrophosphate synthase (COG0142; EC 2.5.1.10): DSN97_08775 (UOD34244.1, 324 aa), DSN97_10730 (UOD34606.1, 299 aa)
- IspD, 2-C-methyl-D-erythritol 4-phosphate cytidylyltransferase (COG1211; EC 2.7.7.60): DSN97_09470 (UOD34379.1, 229 aa)
- IspE, 4-diphosphocytidyl-2-C-methyl-D-erythritol 2-phosphate synthase (COG1947; EC 2.7.1.148): DSN97_02250 (UOD35180.1, 280 aa)
- IspF, 2-C-methyl-D-erythritol 2,4-cyclodiphosphate synthase (COG0245; EC 4.6.1.12): DSN97_02530 (UOD35235.1, 159 aa)
- IspG, 4-hydroxy-3-methylbut-2-enyl diphosphate synthase IspG/GcpE (COG0821; EC 1.17.7.1;EC 1.17.7.3): DSN97_05140 (UOD35702.1, 353 aa)
- IspH, 4-Hydroxy-3-methylbut-2-enyl diphosphate reductase IspH (COG0761; EC 1.17.7.4): DSN97_01105 (UOD34965.1, 282 aa)
Not found in this genome: DAK1 (COG2376), GldA (COG0371), PksG (COG3425), HMG1 (COG1257), ERG12 (COG1577), ERG8 (COG3890), MVD1 (COG3407), Idi (COG1443), LldD (COG1304)

Pathway or system: Isoprenoid biosynthesis.
